Organism: Petunia axillaris
Source: MapMan bin assignment (PLAZA 5.0)

Genes assigned to this bin (1):
- Peaxi162Scf00564g00029

MapMan bin: Lipid metabolism > lipid degradation > fatty acid degradation > auxiliary degradation activities > acyl-CoA thioesterase
Identifier: 5.7.3.5.4
Parent bin: Lipid metabolism > lipid degradation > fatty acid degradation > auxiliary degradation activities
